7,8-dihydroneopterin triphosphate biosynthesis in Candidatus Nitrosopumilus salarius BD31

Class: Cofactor biosynthesis. Proteins placed by automatic annotation (unreviewed entries).

Sub-pathway: 7,8-dihydroneopterin triphosphate from GTP
Step 1 of 1: GTP cyclohydrolase I (EC 3.5.4.16). Genes: folE (BD31_I0247, I3D537)
  GTP + H2O = 7,8-dihydroneopterin 3'-triphosphate + formate + H(+) [RHEA:17473]
